Organism: Physcomitrium patens
Source: MapMan bin assignment (MapMan store resource 542)

Genes assigned to this bin (4):
pp3c23_20850v3.1 pp3c5_7990v3.1 pp3c6_17870v3.1 pp3c7_6640v3.1

MapMan bin: Protein homeostasis > ubiquitin-proteasome system > N-degron pathways > Pro/N-degron pathway > GID ubiquitination complex > ubiquitin ligase component GID2
Identifier: 19.2.1.3.1.2
Parent bin: Protein homeostasis > ubiquitin-proteasome system > N-degron pathways > Pro/N-degron pathway > GID ubiquitination complex
